Organism: Cytobacillus solani. Proteins placed by automatic annotation (unreviewed entries).

Member: pyridoxal 5'-phosphate synthase (glutamine hydrolyzing) (EC 4.3.3.6). Genes: pdxS (AN957_11985, A0A0Q3VH15), pdxS (AN957_01610, A0A0Q3VR20)
  aldehydo-D-ribose 5-phosphate + D-glyceraldehyde 3-phosphate + L-glutamine = pyridoxal 5'-phosphate + L-glutamate + phosphate + 3 H2O + H(+) [RHEA:31507]
Member: pyridoxal 5'-phosphate synthase (glutamine hydrolyzing) (EC 4.3.3.6); glutaminase (EC 3.5.1.2). Genes: pdxT (AN957_01605, A0A0Q3RCD0)
  aldehydo-D-ribose 5-phosphate + D-glyceraldehyde 3-phosphate + L-glutamine = pyridoxal 5'-phosphate + L-glutamate + phosphate + 3 H2O + H(+) [RHEA:31507]
  L-glutamine + H2O = L-glutamate + NH4(+) [RHEA:15889]

Pathway: pyridoxal 5'-phosphate biosynthesis (cofactor biosynthesis) in Cytobacillus solani.
